Organism: Paenactinomyces guangxiensis. Proteins placed by automatic annotation (unreviewed entries).

Sub-pathway: L-ectoine from L-aspartate 4-semialdehyde
Step 1 of 3: diaminobutyrate--2-oxoglutarate transaminase (EC 2.6.1.76). Genes: H1191_17725 (A0A7W1WU60)
  L-2,4-diaminobutanoate + 2-oxoglutarate = L-aspartate 4-semialdehyde + L-glutamate [RHEA:11160]

Pathway: ectoine biosynthesis (amine and polyamine biosynthesis) in Paenactinomyces guangxiensis.
